# FANhyb_rscf00003261.1.g00001.1 targets

Organism: Fragaria x ananassa
Source: PlantRegMap
Method: promoter scan with the factor's binding motif, no further support

Genes with the motif in their promoter (291):
FANhyb_icon00033653_a.1.g00001.1, FANhyb_rscf00003376.1.g00001.1, FANhyb_rscf00001181.1.g00004.1, FANhyb_icon00001908_a.1.g00001.1, FANhyb_rscf00004550.1.g00001.1, FANhyb_rscf00002092.1.g00001.1, FANhyb_rscf00001661.1.g00001.1, FANhyb_rscf00000450.1.g00006.1, FANhyb_icon00025517_a.1.g00001.1, FANhyb_rscf00004199.1.g00002.1, FANhyb_rscf00003121.1.g00001.1, FANhyb_icon00013126_a.1.g00001.1, FANhyb_rscf00000709.1.g00006.1, FANhyb_rscf00000678.1.g00001.1, FANhyb_rscf00003770.1.g00001.1, FANhyb_rscf00000088.1.g00007.1, FANhyb_rscf00001821.1.g00001.1, FANhyb_icon00038901_a.1.g00001.1, FANhyb_rscf00000758.1.g00004.1, FANhyb_rscf00001069.1.g00003.1, FANhyb_rscf00000959.1.g00001.1, FANhyb_rscf00001582.1.g00001.1, FANhyb_rscf00000708.1.g00001.1, FANhyb_rscf00004774.1.g00002.1, FANhyb_icon00023312_a.1.g00001.1,
FANhyb_rscf00000239.1.g00008.1, FANhyb_icon00006544_a.1.g00001.1, FANhyb_rscf00002680.1.g00001.1, FANhyb_rscf00004318.1.g00001.1, FANhyb_rscf00007438.1.g00001.1, FANhyb_rscf00005107.1.g00001.1, FANhyb_rscf00000741.1.g00006.1, FANhyb_rscf00003919.1.g00001.1, FANhyb_rscf00000241.1.g00016.1, FANhyb_icon00026864_a.1.g00001.1, FANhyb_rscf00000607.1.g00003.1, FANhyb_rscf00000445.1.g00008.1, FANhyb_rscf00005784.1.g00001.1, FANhyb_rscf00000360.1.g00010.1, FANhyb_rscf00000289.1.g00006.1, FANhyb_rscf00000080.1.g00021.1, FANhyb_rscf00005928.1.g00001.1, FANhyb_rscf00001428.1.g00001.1, FANhyb_icon00014133_a.1.g00001.1, FANhyb_rscf00002539.1.g00001.1, FANhyb_rscf00002343.1.g00002.1, FANhyb_icon00001912_a.1.g00001.1, FANhyb_rscf00000898.1.g00002.1, FANhyb_icon00001535_a.1.g00001.1, FANhyb_rscf00000709.1.g00007.1,
FANhyb_rscf00005490.1.g00001.1, FANhyb_icon00003976_a.1.g00002.1, FANhyb_rscf00000081.1.g00023.1, FANhyb_rscf00000302.1.g00008.1, FANhyb_icon00001334_a.1.g00001.1, FANhyb_icon00004502_a.1.g00001.1, FANhyb_rscf00001062.1.g00001.1, FANhyb_icon00026649_a.1.g00001.1, FANhyb_rscf00000960.1.g00003.1, FANhyb_rscf00000024.1.g00004.1, FANhyb_rscf00000871.1.g00004.1, FANhyb_icon00015172_a.1.g00001.1, FANhyb_rscf00000442.1.g00007.1, FANhyb_rscf00000082.1.g00002.1, FANhyb_icon00011373_a.1.g00001.1, FANhyb_icon00005381_a.1.g00001.1, FANhyb_rscf00006525.1.g00001.1, FANhyb_icon00022607_a.1.g00001.1, FANhyb_icon00015515_a.1.g00001.1, FANhyb_rscf00001242.1.g00002.1, FANhyb_rscf00000617.1.g00010.1, FANhyb_rscf00000023.1.g00011.1, FANhyb_icon00026077_a.1.g00001.1, FANhyb_rscf00000135.1.g00005.1, FANhyb_rscf00000060.1.g00006.1,
FANhyb_icon00003578_a.1.g00001.1, FANhyb_rscf00000460.1.g00006.1, FANhyb_rscf00000289.1.g00003.1, FANhyb_icon00029992_a.1.g00001.1, FANhyb_rscf00000229.1.g00013.1, FANhyb_rscf00000538.1.g00001.1, FANhyb_rscf00000489.1.g00008.1, FANhyb_rscf00004665.1.g00001.1, FANhyb_icon00005908_a.1.g00001.1, FANhyb_rscf00000061.1.g00016.1, FANhyb_icon00016969_a.1.g00001.1, FANhyb_rscf00001399.1.g00004.1, FANhyb_rscf00001012.1.g00005.1, FANhyb_rscf00000283.1.g00005.1, FANhyb_icon00033276_a.1.g00001.1, FANhyb_rscf00003590.1.g00001.1, FANhyb_rscf00000548.1.g00003.1, FANhyb_icon18770805_o.1.g00001.1, FANhyb_icon00000199_a.1.g00001.1, FANhyb_rscf00001837.1.g00002.1, FANhyb_icon00009210_a.1.g00001.1, FANhyb_rscf00001025.1.g00005.1, FANhyb_icon00003345_a.1.g00001.1, FANhyb_rscf00001626.1.g00004.1, FANhyb_rscf00000310.1.g00016.1,
FANhyb_rscf00003398.1.g00001.1, FANhyb_icon00021818_a.1.g00001.1, FANhyb_rscf00005768.1.g00001.1, FANhyb_rscf00001069.1.g00004.1, FANhyb_icon00014276_a.1.g00001.1, FANhyb_icon00014047_a.1.g00001.1, FANhyb_icon00005093_a.1.g00001.1, FANhyb_icon00029518_a.1.g00001.1, FANhyb_icon19850695_s.1.g00001.1, FANhyb_icon00060422_a.1.g00001.1, FANhyb_icon00008242_a.1.g00001.1, FANhyb_icon00028573_a.1.g00001.1, FANhyb_rscf00000999.1.g00005.1, FANhyb_rscf00001239.1.g00004.1, FANhyb_rscf00000584.1.g00006.1, FANhyb_rscf00000062.1.g00008.1, FANhyb_rscf00000002.1.g00033.1, FANhyb_rscf00000798.1.g00002.1, FANhyb_icon16831575_o.1.g00001.1, FANhyb_icon00000090_a.1.g00002.1, FANhyb_rscf00001085.1.g00002.1, FANhyb_rscf00004837.1.g00001.1, FANhyb_icon00025295_a.1.g00001.1, FANhyb_rscf00005594.1.g00002.1, FANhyb_rscf00001561.1.g00001.1,
FANhyb_icon00030189_a.1.g00001.1, FANhyb_rscf00001025.1.g00006.1, FANhyb_rscf00002178.1.g00001.1, FANhyb_icon00000375_a.1.g00001.1, FANhyb_rscf00003215.1.g00001.1, FANhyb_rscf00000242.1.g00008.1, FANhyb_rscf00000007.1.g00048.1, FANhyb_icon00007218_a.1.g00001.1, FANhyb_icon00008401_a.1.g00001.1, FANhyb_rscf00007462.1.g00001.1, FANhyb_rscf00004336.1.g00001.1, FANhyb_icon00012594_a.1.g00001.1, FANhyb_rscf00000047.1.g00009.1, FANhyb_iscf00230298_s.1.g00001.1, FANhyb_icon00002782_a.1.g00001.1, FANhyb_rscf00000173.1.g00011.1, FANhyb_rscf00005162.1.g00001.1, FANhyb_rscf00004036.1.g00001.1, FANhyb_rscf00002877.1.g00001.1, FANhyb_rscf00000347.1.g00005.1, FANhyb_rscf00000363.1.g00007.1, FANhyb_rscf00000527.1.g00011.1, FANhyb_icon00011451_a.1.g00001.1, FANhyb_rscf00000298.1.g00002.1, FANhyb_rscf00000593.1.g00005.1,
FANhyb_rscf00001024.1.g00007.1, FANhyb_rscf00000022.1.g00017.1, FANhyb_rscf00005371.1.g00002.1, FANhyb_rscf00000444.1.g00003.1, FANhyb_rscf00000144.1.g00015.1, FANhyb_icon00001856_a.1.g00001.1, FANhyb_icon00026033_a.1.g00001.1, FANhyb_rscf00000800.1.g00003.1, FANhyb_rscf00003165.1.g00001.1, FANhyb_icon00003057_a.1.g00001.1, FANhyb_rscf00000003.1.g00013.1, FANhyb_rscf00000367.1.g00001.1, FANhyb_rscf00000027.1.g00018.1, FANhyb_rscf00000007.1.g00016.1, FANhyb_icon00022834_a.1.g00001.1, FANhyb_rscf00000052.1.g00004.1, FANhyb_icon00001736_a.1.g00001.1, FANhyb_rscf00003076.1.g00001.1, FANhyb_rscf00004002.1.g00001.1, FANhyb_rscf00000808.1.g00001.1, FANhyb_rscf00002362.1.g00001.1, FANhyb_rscf00000273.1.g00005.1, FANhyb_rscf00000239.1.g00012.1, FANhyb_rscf00001880.1.g00001.1, FANhyb_rscf00003392.1.g00001.1,
FANhyb_rscf00001841.1.g00002.1, FANhyb_icon00015176_a.1.g00001.1, FANhyb_rscf00000595.1.g00002.1, FANhyb_rscf00001366.1.g00003.1, FANhyb_rscf00000341.1.g00005.1, FANhyb_rscf00007433.1.g00001.1, FANhyb_icon00002372_a.1.g00001.1, FANhyb_rscf00000503.1.g00002.1, FANhyb_icon00057685_a.1.g00001.1, FANhyb_icon00004075_a.1.g00001.1, FANhyb_icon00009972_a.1.g00001.1, FANhyb_icon00007807_a.1.g00001.1, FANhyb_rscf00002346.1.g00001.1, FANhyb_rscf00000239.1.g00014.1, FANhyb_rscf00001880.1.g00002.1, FANhyb_rscf00004190.1.g00001.1, FANhyb_rscf00000162.1.g00002.1, FANhyb_rscf00001181.1.g00003.1, FANhyb_rscf00000205.1.g00013.1, FANhyb_rscf00001479.1.g00002.1, FANhyb_rscf00002455.1.g00001.1, FANhyb_rscf00005618.1.g00001.1, FANhyb_rscf00000286.1.g00007.1, FANhyb_icon00003996_a.1.g00001.1, FANhyb_icon00036412_a.1.g00001.1,
FANhyb_rscf00001242.1.g00003.1, FANhyb_rscf00000010.1.g00030.1, FANhyb_rscf00000635.1.g00005.1, FANhyb_rscf00000021.1.g00024.1, FANhyb_rscf00000129.1.g00017.1, FANhyb_icon00014599_a.1.g00001.1, FANhyb_rscf00000505.1.g00004.1, FANhyb_rscf00000338.1.g00005.1, FANhyb_rscf00001513.1.g00002.1, FANhyb_rscf00002279.1.g00001.1, FANhyb_rscf00000554.1.g00011.1, FANhyb_rscf00005011.1.g00001.1, FANhyb_rscf00003137.1.g00002.1, FANhyb_rscf00001503.1.g00003.1, FANhyb_icon00031146_a.1.g00001.1, FANhyb_rscf00005586.1.g00001.1, FANhyb_rscf00001096.1.g00002.1, FANhyb_rscf00000206.1.g00012.1, FANhyb_rscf00000458.1.g00001.1, FANhyb_rscf00000444.1.g00002.1, FANhyb_rscf00000046.1.g00017.1, FANhyb_icon00025935_a.1.g00001.1, FANhyb_rscf00000037.1.g00016.1, FANhyb_rscf00000053.1.g00001.1, FANhyb_icon00005105_a.1.g00001.1,
FANhyb_rscf00000248.1.g00008.1, FANhyb_rscf00000298.1.g00003.1, FANhyb_rscf00002983.1.g00002.1, FANhyb_rscf00000617.1.g00011.1, FANhyb_rscf00000424.1.g00006.1, FANhyb_rscf00000084.1.g00006.1, FANhyb_rscf00000798.1.g00001.1, FANhyb_rscf00000248.1.g00007.1, FANhyb_rscf00000027.1.g00019.1, FANhyb_rscf00001284.1.g00001.1, FANhyb_rscf00000100.1.g00001.1, FANhyb_rscf00000977.1.g00001.1, FANhyb_rscf00001288.1.g00002.1, FANhyb_icon00003046_a.1.g00001.1, FANhyb_icon00021459_a.1.g00001.1, FANhyb_icon00021536_a.1.g00001.1, FANhyb_rscf00001161.1.g00002.1, FANhyb_icon00024546_a.1.g00001.1, FANhyb_rscf00001620.1.g00003.1, FANhyb_icon00031913_a.1.g00001.1, FANhyb_rscf00000093.1.g00014.1, FANhyb_rscf00000602.1.g00005.1, FANhyb_icon00004988_a.1.g00001.1, FANhyb_rscf00007602.1.g00001.1, FANhyb_icon00013512_a.1.g00001.1,
FANhyb_rscf00000196.1.g00013.1, FANhyb_rscf00007321.1.g00002.1, FANhyb_rscf00000046.1.g00016.1, FANhyb_rscf00000871.1.g00005.1, FANhyb_rscf00003547.1.g00001.1, FANhyb_rscf00000162.1.g00003.1, FANhyb_rscf00000436.1.g00005.1, FANhyb_rscf00000011.1.g00034.1, FANhyb_icon00017868_a.1.g00001.1, FANhyb_rscf00000160.1.g00019.1, FANhyb_icon00006072_a.1.g00001.1, FANhyb_icon00022953_a.1.g00001.1, FANhyb_icon00001052_a.1.g00001.1, FANhyb_icon00001125_a.1.g00001.1, FANhyb_rscf00000327.1.g00004.1, FANhyb_rscf00005490.1.g00002.1, FANhyb_rscf00000637.1.g00008.1, FANhyb_icon00015436_a.1.g00001.1, FANhyb_rscf00000221.1.g00001.1, FANhyb_rscf00000173.1.g00012.1, FANhyb_icon00026670_a.1.g00001.1, FANhyb_rscf00001958.1.g00002.1, FANhyb_icon00016035_a.1.g00001.1, FANhyb_rscf00000947.1.g00007.1, FANhyb_icon00010635_a.1.g00001.1,
FANhyb_icon00012135_a.1.g00001.1, FANhyb_rscf00000423.1.g00003.1, FANhyb_rscf00000229.1.g00008.1, FANhyb_rscf00002391.1.g00002.1, FANhyb_rscf00000447.1.g00004.1, FANhyb_icon00029514_a.1.g00001.1, FANhyb_icon00015996_a.1.g00001.1, FANhyb_icon18988921_s.1.g00001.1, FANhyb_icon00007559_a.1.g00001.1, FANhyb_rscf00000149.1.g00004.1, FANhyb_rscf00000505.1.g00003.1, FANhyb_rscf00000005.1.g00059.1, FANhyb_rscf00003165.1.g00002.1, FANhyb_rscf00000204.1.g00004.1, FANhyb_rscf00000680.1.g00007.1, FANhyb_rscf00000192.1.g00019.1
